# Protein modification > phosphorylation > AGC protein kinase superfamily > protein kinase (AGC-VI/PKA)

Organism: Beta vulgaris
Source: MapMan bin assignment (PLAZA 5.0)

Genes assigned to this bin (3):
- EL10Ac2g02674
- EL10Ac5g10872
- EL10Ac7g17120

Identifier: 18.4.6.3
Parent bin: Protein modification > phosphorylation > AGC protein kinase superfamily
